Organism: Thermopolyspora flexuosa. Proteins placed by automatic annotation (unreviewed entries).

Member: coproporphyrinogen III oxidase (coproporphyrin-forming) (EC 1.3.3.15). Genes: FHX40_1383 (A0A543IVX0)
  coproporphyrinogen III + 3 O2 = coproporphyrin III + 3 H2O2 [RHEA:43436]
Member: coproporphyrin ferrochelatase (EC 4.99.1.9). Genes: cpfC (FHX40_1341, A0A543IVR5)
  Fe-coproporphyrin III + 2 H(+) = coproporphyrin III + Fe(2+) [RHEA:49572]

Pathway: protoheme biosynthesis (porphyrin-containing compound metabolism) in Thermopolyspora flexuosa.
